Hydroxycinnamic acid serotonin amides biosynthesis

Organism: Cynara cardunculus var. scolymus
Source: Plant Reactome R-CCD-1119344; GO: obsolete serotonin biosynthetic process from L-tryptophan (GO:0006587)

Inferred computationally, by protein orthology, from the curated rice pathway; names of forms and residue numbers follow that pathway's proteins.

Parent pathway: Secondary metabolism

Steps:

1. Aromatic-L-amino-acid decarboxylase
Reaction: L-Trp -> CO2 + tryptamine
Takes place in: cytosol
Catalysed by: Tryptophan decarboxylase, aromatic-L-amino-acid decarboxylase activity (EC 4.1.1.28)
Where:
  L-Trp = L-tryptophan zwitterion
  Tryptophan decarboxylase = any of Ccrd_017524, Homologues of Tryptophan decarboxylase (LOC_OS05G43510.1), Ccrd_017851
  Homologues of Tryptophan decarboxylase (LOC_OS05G43510.1) = any of Ccrd_021980, Ccrd_021981
Leads on, in another pathway, to: Strictosidine synthase (in Secologanin and strictosidine biosynthesis); tryptamine+O2+NADPH->N-hydroxyl-tryptamine+H2O+NADP+ (in IAA biosynthesis I)

Members (4): Ccrd_017524, Ccrd_017851, Ccrd_021980, Ccrd_021981